A KEGG organism pathway
Organism: Gemmata obscuriglobus (Prokaryotes > Bacteria > Planctomycetota > Gemmata)
Projected from a reference pathway through KEGG orthologs, so not all of it need apply to this organism.

[Reactions]
UDP-N-acetyl-3-(1-carboxyvinyl)-D-glucosamine => UDP-N-acetylmuramate. UDP-N-acetylmuramate + NAD+ <=> UDP-N-acetyl-3-(1-carboxyvinyl)-D-glucosamine + NADH + H+ (R03191, EC 1.3.1.98). Catalysed by UDP-N-acetylmuramate dehydrogenase: murB (C1280_13855).
UDP-N-acetyl-3-(1-carboxyvinyl)-D-glucosamine => UDP-N-acetylmuramate. UDP-N-acetylmuramate + NADP+ <=> UDP-N-acetyl-3-(1-carboxyvinyl)-D-glucosamine + NADPH + H+ (R03192, EC 1.3.1.98). Catalysed by UDP-N-acetylmuramate dehydrogenase: murB.
D-Alanine <=> D-Alanyl-D-alanine. ATP + 2 D-Alanine <=> ADP + Orthophosphate + D-Alanyl-D-alanine (R01150, EC 6.3.2.4). Catalysed by D-alanine-D-alanine ligase: C1280_23460, C1280_23480.
trans,trans-Farnesyl diphosphate => di-trans,poly-cis-Undecaprenyl diphosphate. trans,trans-Farnesyl diphosphate + 8 Isopentenyl diphosphate <=> di-trans,poly-cis-Undecaprenyl diphosphate + 8 Diphosphate (R06447, EC 2.5.1.31). Catalysed by undecaprenyl diphosphate synthase: uppS (C1280_19930).
di-trans,poly-cis-Undecaprenyl diphosphate => di-trans,poly-cis-Undecaprenyl phosphate. di-trans,poly-cis-Undecaprenyl diphosphate + H2O <=> di-trans,poly-cis-Undecaprenyl phosphate + Orthophosphate (R05627, EC 3.6.1.27). Catalysed by undecaprenyl-diphosphatase: uppP (C1280_32690).

[Other genes on the map]
C1280_02295: D-alanyl-D-alanine carboxypeptidase [K07258; EC 3.4.16.4]
dacB (C1280_19915): D-alanyl-D-alanine carboxypeptidase/D-alanyl-D-alanine-endopeptidase [K07259; EC 3.4.16.4, 3.4.21.-]

Name of this pathway: Peptidoglycan biosynthesis - Gemmata obscuriglobus
KEGG pathway gog00550
Class: Metabolism > Glycan biosynthesis and metabolism
